L-threonine biosynthesis in Rhodocytophaga rosea

Class: Amino-acid biosynthesis. Proteins placed by automatic annotation (unreviewed entries).

Sub-pathway: L-threonine from L-aspartate
Step 1 of 5: aspartate kinase (EC 2.7.2.4). Genes: GXP67_05010 (A0A6C0GEG7), GXP67_21905 (A0A6C0GME2)
  L-aspartate + ATP = 4-phospho-L-aspartate + ADP [RHEA:23776]
Step 1 of 5: aspartate kinase (EC 2.7.2.4); homoserine dehydrogenase (EC 1.1.1.3). Genes: thrA (GXP67_32330, A0A6C0GSM6)
  L-aspartate + ATP = 4-phospho-L-aspartate + ADP [RHEA:23776]
  L-homoserine + NAD(+) = L-aspartate 4-semialdehyde + NADH + H(+) [RHEA:15757]
  L-homoserine + NADP(+) = L-aspartate 4-semialdehyde + NADPH + H(+) [RHEA:15761]
Step 2 of 5: aspartate-semialdehyde dehydrogenase (EC 1.2.1.11). Genes: asd (GXP67_09565, A0A6C0GFV5)
  L-aspartate 4-semialdehyde + phosphate + NADP(+) = 4-phospho-L-aspartate + NADPH + H(+) [RHEA:24284]
Step 3 of 5: homoserine dehydrogenase (EC 1.1.1.3). Genes: GXP67_27360 (A0A6C0GPW4)
  L-homoserine + NADP(+) = L-aspartate 4-semialdehyde + NADPH + H(+) [RHEA:15761]
Step 4 of 5: homoserine kinase (EC 2.7.1.39). Genes: thrB (GXP67_32335, A0A6C0GSY5)
  L-homoserine + ATP = O-phospho-L-homoserine + ADP + H(+) [RHEA:13985]
Step 5 of 5: threonine synthase (EC 4.2.3.1). Genes: GXP67_19875 (A0A6C0GMA5), thrC (GXP67_32340, A0A6C0GSD6)
  O-phospho-L-homoserine + H2O = L-threonine + phosphate [RHEA:10840]
